MapMan bin: RNA biosynthesis > RNA polymerase II-dependent transcription > transcription co-activation > MEDIATOR complex > middle module > component MED9
Species: Arabidopsis thaliana
Database: MapMan bin assignment (PLAZA 5.0)
Identifier: 15.3.4.4.2.3
Parent bin: RNA biosynthesis > RNA polymerase II-dependent transcription > transcription co-activation > MEDIATOR complex > middle module

Genes assigned to this bin (2):
- MED9 (mediator of RNA polymerase II transcription subunit-like protein)
- AT1G29580 (mediator of RNA polymerase II transcription subunit)
